Organism: Physcomitrium patens
Source: MapMan bin assignment (MapMan 3, cosmoss V1.6)

Genes assigned to this bin (1):
- Pp1s263_36V6.1

MapMan bin: amino acid metabolism > synthesis > aspartate family > misc > homoserine > aspartate semialdehyde dehydrogenase
Identifier: 13.1.3.6.1.2
Parent bin: amino acid metabolism > synthesis > aspartate family > misc > homoserine
